One subsystem of KBase model GCF_000013165.1, a genome-scale metabolic model of Ehrlichia sennetsu str. Miyayama: 5 reactions and 1 gene.
The model file names no subsystems; reactions are grouped by the subsystem or pathway that their identifiers have in BiGG, VMH, KEGG or MetaCyc, so a group may be only a fragment of its pathway.

- Acetyl-CoA + L-Homoserine → CoA + O-Acetyl-L-homoserine in the cytosol. Acetyl-CoA:L-homoserine O-acetyltransferase (EC 2.3.1.31), no gene assigned.
- H2S + O-Acetyl-L-homoserine → Acetate + Homocysteine in the cytosol. O-acetyl-L-homoserine:hydrogen sulfide S-(3-amino-3-carboxypropyl)transferase (EC 2.5.1.49, 4.2.99.10), no gene assigned.
- Homocysteine + 5-Methyltetrahydrofolate → L-Methionine + Tetrahydrofolate in the cytosol. 5-Methyltetrahydrofolate:L-homocysteine S-methyltransferase (EC 2.1.1.13), no gene assigned.
- H2O + ATP + L-Methionine → Phosphate + PPi + S-Adenosyl-L-methionine + H+ in the cytosol. ATP:L-methionine S-adenosyltransferase (EC 2.5.1.6), encoded by NSE_RS01975.
- NH3 + Pyruvate + H+ + H2S → H2O + L-Cysteine in the cytosol. L-Cysteine hydrogen-sulfide-lyase (deaminating; pyruvate-forming) (EC 4.1.99.1, 4.4.1.1, 4.4.1.28), no gene assigned.

Subsystem: Cysteine and methionine metabolism